Pathway: Virion - Hepatitis viruses - Prionailurus bengalensis (leopard cat)
KEGG pathway pbg03272
Organism: Prionailurus bengalensis (leopard cat) (Eukaryotes > Animals > Mammals > Carnivora)
The steps and any description are KEGG's general ones. This genome's genes are matched to them by orthology.
Class: Genetic Information Processing > Information processing in viruses

Genes:
DPP4 (122481383): dipeptidyl peptidase 4 [K01278; EC 3.4.14.5]
EGFR (122487677): LOW QUALITY PROTEIN: epidermal growth factor receptor [K04361; EC 2.7.10.1]
122468553: claudin [K06087]
CLDN5 (122470459): claudin [K06087]
122470494: claudin [K06087]
CLDN15 (122471320): claudin [K06087]
CLDN23 (122471649): claudin [K06087]
CLDN6 (122471776): claudin [K06087]
CLDN9 (122471777): claudin [K06087]
CLDN3 (122472018): claudin [K06087]
CLDN4 (122472020): claudin [K06087]
CLDN2 (122477238): claudin [K06087]
CLDN34 (122477285): claudin [K06087]
122477725: claudin [K06087]
CLDN19 (122480359): claudin [K06087]
CLDN25 (122482976): claudin [K06087]
CLDN10 (122483989): claudin [K06087]
CLDN7 (122484858): claudin [K06087]
CLDN12 (122487858): claudin [K06087]
CLDN20 (122490126): claudin [K06087]
CLDN14 (122491183): claudin [K06087]
CLDN8 (122491255): claudin [K06087]
CLDN17 (122491256): claudin [K06087]
CLDN16 (122491610): claudin [K06087]
CLDN1 (122491611): claudin [K06087]
CLDN11 (122491741): claudin [K06087]
CLDN18 (122491947): claudin [K06087]
OCLN (122486776): occludin [K06088]
HSPG2 (122480058): basement membrane-specific heparan sulfate proteoglycan core protein [K06255]
CD9 (122473848): CD9 antigen [K06460]
CD63 (122473720): CD63 antigen isoform X1 [K06497]
CD81 (122484122): CD81 antigen [K06508]
LAMP2 (122477574): lysosome-associated membrane glycoprotein 2 isoform X1 [K06528]
LAMP1 (122485040): lysosome-associated membrane glycoprotein 1 [K06528]
EPCAM (122496820): epithelial cell adhesion molecule [K06737]
TSG101 (122484419): tumor susceptibility gene 101 protein isoform X1 [K12183]
CHMP4A (122468939): charged multivesicular body protein 4a isoform X1 [K12194]
CHMP4B (122496356): charged multivesicular body protein 4b [K12194]
VPS4B (122470837): vacuolar protein sorting-associated protein 4B [K12196]
VPS4A (122494395): vacuolar protein sorting-associated protein 4A isoform X1 [K12196]
CHMP1B (122470546): charged multivesicular body protein 1b [K12197]
122477261: charged multivesicular body protein 1b-2-like [K12197]
CHMP1A (122494626): charged multivesicular body protein 1a [K12197]
PDCD6IP (122492185): programmed cell death 6-interacting protein isoform X1 [K12200]
LDLR (122486884): low-density lipoprotein receptor isoform X1 [K12473]
SCARB1 (122470134): scavenger receptor class B member 1 isoform X1 [K13885]
SLC10A1 (122469258): solute carrier family 10 (sodium/bile acid cotransporter), member 1 [K14341]
CHMP7 (122472251): charged multivesicular body protein 7 [K15053]
IST1 (122494417): vacuolar protein sorting-associated protein IST1 [K19476]
TGOLN2 (122497099): trans-Golgi network integral membrane protein [K27870]
